L-threonine degradation via oxydo-reductase pathway in Lysobacter soli

Class: Amino-acid degradation. Proteins placed by automatic annotation (unreviewed entries).

Sub-pathway: glycine from L-threonine
Step 1 of 2: L-threonine 3-dehydrogenase (EC 1.1.1.103). Genes: tdh (DX912_03185, A0A3D8VKJ0)
  L-threonine + NAD(+) = (2S)-2-amino-3-oxobutanoate + NADH + H(+) [RHEA:13161]
Step 2 of 2: glycine C-acetyltransferase (EC 2.3.1.29). Genes: kbl (DX912_03190, A0A3D8VKB1)
  glycine + acetyl-CoA = (2S)-2-amino-3-oxobutanoate + CoA [RHEA:20736]
